γ-glutamyl cycle

Organism: Capsella grandiflora
Source: CgrandifloraCyc enzyme list, placed on PMN pathways by enzyme name (computationally predicted pathway/genome database)

Steps:
1. L-cysteinylglycine + H2O => L-cysteine + glycine (EC 3.4.13.18; RXN-6622)
   no enzyme is linked to this step in the database
   follows step 5
2. 5-oxo-L-proline + 2 H2O + ATP => H+ + L-glutamate + phosphate + ADP (EC 3.5.2.9; 5-OXOPROLINASE-ATP-HYDROLYSING-RXN)
   enzyme: 5-oxoprolinase, encoded by Cagra.8123s0004
   follows step 6
[glutathione biosynthesis]
3. L-glutamate + L-cysteine + ATP => γ-L-glutamyl-L-cysteine + ADP + phosphate + H+ (EC 6.3.2.2; GLUTCYSLIG-RXN)
   no enzyme is linked to this step in the database
4. glycine + γ-L-glutamyl-L-cysteine + ATP => glutathione + ADP + phosphate + H+ (EC 6.3.2.3; GLUTATHIONE-SYN-RXN)
   enzyme: glutathione synthetase, encoded by Cagra.7234s0006
5. glutathione + a proteinogenic amino acid => an α-(γ-L-glutamyl)-L-amino acid + L-cysteinylglycine (EC 2.3.2.2; RXN-6601)
   enzyme: gamma-glutamyltranspeptidase, encoded by Cagra.1777s0012, Cagra.2374s0055, Cagra.2374s0056, Cagra.0605s0077, Cagra.0495s0059
6. an α-(γ-L-glutamyl)-L-amino acid => an L-amino acid + 5-oxo-L-proline (EC 4.3.2.9; GAMMA-GLUTAMYLCYCLOTRANSFERASE-RXN)
   no enzyme is linked to this step in the database

Genes (7): Cagra.8123s0004, Cagra.7234s0006, Cagra.1777s0012, Cagra.2374s0055, Cagra.2374s0056, Cagra.0605s0077, Cagra.0495s0059

Identifier: PWY-4041
Synonyms: glutathione metabolism
Pathway class: Reductant Biosynthesis
Sub-pathways: glutathione biosynthesis
Evidence in the reference record: computational

Summary (from the reference record of this pathway):
General background: The γ-glutamyl cycle has long been regarded as a glutathione-dependent amino acid transport system across membranes into cells such as L-cysteine, L-methionine, and L-glutamine [PMID 5274454]. Others have considered the cycle as a producer of extracellular signals, i.e. gamma-glutamyl amino acids, that are converted, for example to 5-oxoproline, which activates uptake and/or metabolism of amino acids [PMID 2575355]. In either case it has been demonstrated that the γ-glutamyl cycle links the intracellular glutathione biosynthesis and the consumption of glutathione, which represents the major thiol and reductant in eukaryotic organisms. About the pathway: The first step in the cycle comprises the formation of γ-glutamyl amino acids by cleaving the γ-peptide bond between glutamate and cysteine. The enzyme(s), i.e. γ-glutamyltransferase (GGT - syn. γ-glutamyl transpeptidase, EC 2.3.2.2) has been identified and partially characterized in Arabidopsis thaliana. It has been shown that the two identified genes encoding GGT are differentially expressed indicating variant functions in special tissues [PMID 17316175]. The following steps catalyzed by γ-glutamylcyclotransferase and 5-oxoprolinase producing 5-oxoproline and L-glutamate, respectively. Those enzymes have not yet been characterized in Arabidopsis, but have been shown to be present in plants [PMID 9601076] [PMID 7445678] [PMID 16660609] [PMID 11302195]. The final steps to close the cycle are carried out by glutamate-cysteine ligase and glutathione-synthase. The formation of the amide linkage between cycsteine and glutamate is catalyzed by the glutamate-cysteine ligase; the reaction has been regarded as rate-limiting step in the formation of glutathione and was characterized in Arabidopsis thaliana [PMID 1112810] [PMID 7937837]. Glutathione synthetase is a physiological dimer and catalyzes the ATP-dependent conversion of L-γ-glutamylcysteine to glutathione. The enzyme has been found and characterized in Arabidopsis confirming its molecular function by recombinant expressed protein and functional complementation of glutathione synthase deficient heterologous organisms [PMID 8612643] [PMID 8914526] [PMID 15302873].
